Carbon fixation in photosynthetic organisms in Gardnerella kenyensis
Subsystem of 2026100.4 (emmamglass/bacterialvaginosis_interactions), a genome-scale metabolic model of Gardnerella kenyensis. It holds 3 reactions and 4 genes.
The model file names no subsystems; reactions are grouped by the subsystem or pathway that their identifiers have in BiGG, VMH, KEGG or MetaCyc, so a group may be only a fragment of its pathway.
Gene identifiers with a prefix, such as gva:HMPREF0424_0902, appear to be sequence matches in KEGG and can belong to other species.

1. Transketolase, Putative (rxn31366_c), EC 2.2.1.1
   D-fructose-6-phosphate + Glyceraldehyde3-phosphate <=> D-Erythrose4-phosphate + D-Xylulose5-phosphate  (cytosol)
   Genes: gva:HMPREF0424_0902 or apv:Apar_0129

2. Sedoheptulose 1,7-Bisphosphate D-Glyceraldehyde-3-Phosphate-Lyase (rxn31868_c), EC 4.1.2.-, 4.1.2.13
   Glycerone-phosphate + D-Erythrose4-phosphate <=> Sedoheptulose 1,7-bisphosphate  (cytosol)
   Genes: gva:HMPREF0424_0114

3. D-fructose-6-phosphate D-erythrose-4-phosphate-lyase (adding phosphate, acetyl-phosphate-forming) (rxn15060_c), EC 4.1.2.22
   6-O-phosphonato-beta-D-fructofuranose + Phosphate => Acetylphosphate + H2O + D-Erythrose4-phosphate  (cytosol)
   Genes: gva:HMPREF0424_0625

Genes: gva:HMPREF0424_0902, apv:Apar_0129, gva:HMPREF0424_0625, gva:HMPREF0424_0114